Regulon: Zpz_sc00036.1.g00250.1.am.mk targets (part 14 of 16)
Species: Zoysia pacifica
Database: PlantRegMap

Genes with the motif in their promoter, continued:
Zpz_sc02865.1.g00050.1.sm.mkhc, Zpz_sc02865.1.g00070.1.am.mk, Zpz_sc02865.1.g00090.1.am.mk, Zpz_sc02866.1.g00050.1.sm.mkhc, Zpz_sc02866.1.g00080.1.am.mk, Zpz_sc02867.1.g00010.1.am.mk, Zpz_sc02867.1.g00020.1.am.mk, Zpz_sc02867.1.g00050.1.sm.mk, Zpz_sc02867.1.g00060.1.am.mk, Zpz_sc02868.1.g00010.1.am.mk, Zpz_sc02868.1.g00030.1.sm.mk, Zpz_sc02870.1.g00010.1.am.mk, Zpz_sc02871.1.g00010.1.sm.mkhc, Zpz_sc02872.1.g00010.1.sm.mkhc, Zpz_sc02872.1.g00020.1.am.mkhc, Zpz_sc02872.1.g00030.1.sm.mk, Zpz_sc02872.1.g00060.1.sm.mkhc, Zpz_sc02873.1.g00040.1.am.mk, Zpz_sc02873.1.g00050.1.sm.mkhc, Zpz_sc02873.1.g00060.1.am.mk, Zpz_sc02873.1.g00070.1.am.mk, Zpz_sc02874.1.g00040.1.sm.mk, Zpz_sc02874.1.g00060.1.sm.mkhc, Zpz_sc02874.1.g00070.1.sm.mkhc, Zpz_sc02874.1.g00080.1.am.mk,
Zpz_sc02880.1.g00020.1.am.mk, Zpz_sc02881.1.g00010.1.am.mk, Zpz_sc02882.1.g00020.1.am.mk, Zpz_sc02882.1.g00030.1.sm.mk, Zpz_sc02882.1.g00060.1.am.mk, Zpz_sc02883.1.g00070.1.am.mk, Zpz_sc02884.1.g00010.1.am.mk, Zpz_sc02885.1.g00020.1.am.mk, Zpz_sc02886.1.g00050.1.am.mk, Zpz_sc02887.1.g00060.1.am.mk, Zpz_sc02888.1.g00030.1.sm.mkhc, Zpz_sc02888.1.g00080.1.sm.mk, Zpz_sc02889.1.g00040.1.sm.mk, Zpz_sc02889.1.g00050.1.am.mk, Zpz_sc02890.1.g00050.1.sm.mk, Zpz_sc02891.1.g00040.1.am.mk, Zpz_sc02891.1.g00050.1.sm.mk, Zpz_sc02891.1.g00070.1.sm.mk, Zpz_sc02891.1.g00080.1.am.mk, Zpz_sc02891.1.g00100.1.am.mkhc, Zpz_sc02891.1.g00110.1.sm.mkhc, Zpz_sc02893.1.g00020.1.sm.mkhc, Zpz_sc02894.1.g00060.1.am.mkhc, Zpz_sc02894.1.g00090.1.am.mk, Zpz_sc02895.1.g00070.1.sm.mk,
Zpz_sc02896.1.g00010.1.am.mk, Zpz_sc02896.1.g00030.1.sm.mkhc, Zpz_sc02896.1.g00060.1.sm.mkhc, Zpz_sc02897.1.g00050.1.sm.mkhc, Zpz_sc02898.1.g00050.1.am.mk, Zpz_sc02899.1.g00010.1.am.mk, Zpz_sc02899.1.g00020.1.am.mk, Zpz_sc02899.1.g00030.1.am.mk, Zpz_sc02902.1.g00030.1.am.mk, Zpz_sc02902.1.g00100.1.sm.mk, Zpz_sc02904.1.g00030.1.sm.mk, Zpz_sc02904.1.g00040.1.am.mk, Zpz_sc02904.1.g00060.1.es.mkhc, Zpz_sc02905.1.g00040.1.sm.mk, Zpz_sc02905.1.g00050.1.sm.mk, Zpz_sc02908.1.g00020.1.sm.mkhc, Zpz_sc02908.1.g00060.1.am.mk, Zpz_sc02910.1.g00020.1.am.mk, Zpz_sc02910.1.g00030.1.am.mk, Zpz_sc02911.1.g00110.1.am.mk, Zpz_sc02912.1.g00040.1.am.mk, Zpz_sc02913.1.g00020.1.am.mk, Zpz_sc02914.1.g00050.1.am.mkhc, Zpz_sc02916.1.g00010.1.sm.mk, Zpz_sc02916.1.g00020.1.am.mk,
Zpz_sc02919.1.g00100.1.am.mk, Zpz_sc02920.1.g00020.1.sm.mk, Zpz_sc02920.1.g00060.1.sm.mkhc, Zpz_sc02920.1.g00080.1.sm.mk, Zpz_sc02922.1.g00010.1.am.mk, Zpz_sc02922.1.g00040.1.sm.mk, Zpz_sc02922.1.g00050.1.am.mk, Zpz_sc02923.1.g00040.1.am.mk, Zpz_sc02926.1.g00070.1.sm.mkhc, Zpz_sc02927.1.g00030.1.am.mk, Zpz_sc02927.1.g00040.1.sm.mkhc, Zpz_sc02927.1.g00050.1.sm.mkhc, Zpz_sc02928.1.g00020.1.am.mk, Zpz_sc02928.1.g00040.1.am.mk, Zpz_sc02929.1.g00010.1.sm.mkhc, Zpz_sc02929.1.g00080.1.am.mk, Zpz_sc02931.1.g00030.1.sm.mk, Zpz_sc02932.1.g00030.1.sm.mk, Zpz_sc02932.1.g00120.1.sm.mkhc, Zpz_sc02932.1.g00140.1.sm.mkhc, Zpz_sc02932.1.g00150.1.am.mk, Zpz_sc02934.1.g00090.1.am.mkhc, Zpz_sc02937.1.g00050.1.sm.mk, Zpz_sc02937.1.g00060.1.sm.mkhc, Zpz_sc02937.1.g00080.1.sm.mk,
Zpz_sc02941.1.g00010.1.sm.mk, Zpz_sc02943.1.g00040.1.sm.mk, Zpz_sc02943.1.g00130.1.am.mk, Zpz_sc02946.1.g00020.1.am.mk, Zpz_sc02947.1.g00030.1.sm.mk, Zpz_sc02947.1.g00110.1.sm.mk, Zpz_sc02949.1.g00020.1.am.mk, Zpz_sc02950.1.g00010.1.am.mk, Zpz_sc02951.1.g00060.1.sm.mk, Zpz_sc02951.1.g00070.1.am.mk, Zpz_sc02952.1.g00070.1.am.mk, Zpz_sc02952.1.g00080.1.am.mk, Zpz_sc02953.1.g00010.1.am.mk, Zpz_sc02953.1.g00020.1.es.mkhc, Zpz_sc02953.1.g00040.1.sm.mkhc, Zpz_sc02953.1.g00050.1.am.mk, Zpz_sc02953.1.g00060.1.am.mk, Zpz_sc02953.1.g00070.1.am.mk, Zpz_sc02953.1.g00080.1.sm.mk, Zpz_sc02954.1.g00020.1.am.mk, Zpz_sc02955.1.g00010.1.am.mk, Zpz_sc02955.1.g00020.1.am.mk, Zpz_sc02955.1.g00070.1.sm.mkhc, Zpz_sc02955.1.g00100.1.am.mk, Zpz_sc02958.1.g00010.1.sm.mkhc,
Zpz_sc02958.1.g00020.1.sm.mk, Zpz_sc02958.1.g00080.1.sm.mk, Zpz_sc02958.1.g00100.1.am.mk, Zpz_sc02963.1.g00030.1.sm.mk, Zpz_sc02963.1.g00040.1.sm.mkhc, Zpz_sc02964.1.g00020.1.am.mk, Zpz_sc02964.1.g00030.1.sm.mkhc, Zpz_sc02964.1.g00110.1.sm.mk, Zpz_sc02966.1.g00030.1.es.mkhc, Zpz_sc02967.1.g00020.1.sm.mkhc, Zpz_sc02967.1.g00040.1.sm.mk, Zpz_sc02967.1.g00060.1.am.mk, Zpz_sc02967.1.g00070.1.am.mk, Zpz_sc02968.1.g00040.1.am.mk, Zpz_sc02968.1.g00070.1.sm.mkhc, Zpz_sc02968.1.g00080.1.am.mk, Zpz_sc02970.1.g00020.1.sm.mkhc, Zpz_sc02972.1.g00020.1.sm.mkhc, Zpz_sc02972.1.g00030.1.am.mk, Zpz_sc02973.1.g00060.1.am.mk, Zpz_sc02973.1.g00070.1.sm.mk, Zpz_sc02975.1.g00020.1.sm.mkhc, Zpz_sc02977.1.g00040.1.sm.mkhc, Zpz_sc02978.1.g00040.1.sm.mkhc, Zpz_sc02978.1.g00090.1.am.mk,
Zpz_sc02980.1.g00010.1.sm.mkhc, Zpz_sc02980.1.g00040.1.am.mk, Zpz_sc02981.1.g00010.1.am.mk, Zpz_sc02982.1.g00050.1.sm.mk, Zpz_sc02983.1.g00070.1.am.mk, Zpz_sc02985.1.g00030.1.es.mkhc, Zpz_sc02985.1.g00040.1.am.mk, Zpz_sc02986.1.g00010.1.sm.mk, Zpz_sc02986.1.g00020.1.sm.mkhc, Zpz_sc02987.1.g00030.1.am.mk, Zpz_sc02987.1.g00040.1.sm.mk, Zpz_sc02987.1.g00080.1.am.mk, Zpz_sc02988.1.g00050.1.am.mk, Zpz_sc02991.1.g00020.1.sm.mkhc, Zpz_sc02992.1.g00010.1.am.mk, Zpz_sc02994.1.g00020.1.am.mk, Zpz_sc02994.1.g00050.1.sm.mk, Zpz_sc02996.1.g00010.1.am.mk, Zpz_sc02996.1.g00030.1.am.mk, Zpz_sc02996.1.g00070.1.am.mkhc, Zpz_sc02996.1.g00100.1.sm.mk, Zpz_sc02996.1.g00110.1.sm.mkhc, Zpz_sc02996.1.g00120.1.am.mk, Zpz_sc02996.1.g00140.1.am.mk, Zpz_sc02997.1.g00030.1.am.mk,
Zpz_sc02997.1.g00040.1.sm.mkhc, Zpz_sc02997.1.g00050.1.sm.mkhc, Zpz_sc02998.1.g00030.1.am.mk, Zpz_sc02998.1.g00040.1.am.mk, Zpz_sc02998.1.g00050.1.am.mk, Zpz_sc02998.1.g00060.1.am.mk, Zpz_sc03000.1.g00040.1.am.mk, Zpz_sc03001.1.g00040.1.sm.mk, Zpz_sc03001.1.g00050.1.am.mk, Zpz_sc03002.1.g00020.1.sm.mk, Zpz_sc03003.1.g00030.1.am.mkhc, Zpz_sc03004.1.g00020.1.am.mk, Zpz_sc03004.1.g00050.1.sm.mkhc, Zpz_sc03004.1.g00090.1.am.mk, Zpz_sc03006.1.g00010.1.am.mk, Zpz_sc03007.1.g00070.1.sm.mkhc, Zpz_sc03007.1.g00120.1.am.mk, Zpz_sc03009.1.g00030.1.sm.mk, Zpz_sc03009.1.g00040.1.am.mk, Zpz_sc03009.1.g00060.1.sm.mkhc, Zpz_sc03012.1.g00010.1.am.mk, Zpz_sc03013.1.g00040.1.sm.mkhc, Zpz_sc03013.1.g00100.1.am.mk, Zpz_sc03014.1.g00020.1.sm.mkhc, Zpz_sc03015.1.g00010.1.am.mk,
Zpz_sc03016.1.g00040.1.am.mk, Zpz_sc03017.1.g00070.1.sm.mk, Zpz_sc03018.1.g00030.1.am.mk, Zpz_sc03018.1.g00040.1.am.mk, Zpz_sc03018.1.g00060.1.am.mk, Zpz_sc03018.1.g00110.1.sm.mkhc, Zpz_sc03019.1.g00010.1.am.mk, Zpz_sc03021.1.g00050.1.sm.mk, Zpz_sc03021.1.g00070.1.am.mk, Zpz_sc03021.1.g00080.1.am.mk, Zpz_sc03023.1.g00030.1.am.mk, Zpz_sc03024.1.g00030.1.sm.mk, Zpz_sc03024.1.g00100.1.sm.mk, Zpz_sc03026.1.g00010.1.am.mk, Zpz_sc03026.1.g00020.1.am.mk, Zpz_sc03026.1.g00040.1.sm.mkhc, Zpz_sc03028.1.g00010.1.sm.mkhc, Zpz_sc03028.1.g00020.1.sm.mkhc, Zpz_sc03028.1.g00050.1.sm.mkhc, Zpz_sc03028.1.g00080.1.am.mkhc, Zpz_sc03030.1.g00010.1.am.mk, Zpz_sc03030.1.g00050.1.sm.mkhc, Zpz_sc03032.1.g00070.1.sm.mk, Zpz_sc03033.1.g00010.1.sm.mk, Zpz_sc03033.1.g00030.1.sm.mkhc,
Zpz_sc03033.1.g00040.1.sm.mkhc, Zpz_sc03038.1.g00020.1.sm.mkhc, Zpz_sc03038.1.g00030.1.am.mk, Zpz_sc03038.1.g00050.1.sm.mk, Zpz_sc03039.1.g00030.1.am.mkhc, Zpz_sc03040.1.g00020.1.sm.mkhc, Zpz_sc03041.1.g00050.1.am.mk, Zpz_sc03041.1.g00060.1.sm.mkhc, Zpz_sc03042.1.g00010.1.am.mk, Zpz_sc03044.1.g00030.1.sm.mk, Zpz_sc03047.1.g00040.1.sm.mk, Zpz_sc03047.1.g00070.1.am.mk, Zpz_sc03047.1.g00080.1.sm.mk, Zpz_sc03048.1.g00030.1.am.mk, Zpz_sc03048.1.g00040.1.am.mk, Zpz_sc03049.1.g00020.1.sm.mkhc, Zpz_sc03052.1.g00030.1.sm.mkhc, Zpz_sc03052.1.g00050.1.sm.mkhc, Zpz_sc03052.1.g00060.1.am.mkhc, Zpz_sc03054.1.g00030.1.sm.mk, Zpz_sc03054.1.g00040.1.sm.mkhc, Zpz_sc03054.1.g00050.1.am.mk, Zpz_sc03054.1.g00060.1.am.mk, Zpz_sc03054.1.g00070.1.am.mk, Zpz_sc03055.1.g00120.1.am.mk,
Zpz_sc03056.1.g00010.1.am.mk, Zpz_sc03056.1.g00090.1.sm.mk, Zpz_sc03056.1.g00110.1.sm.mk, Zpz_sc03057.1.g00020.1.sm.mkhc, Zpz_sc03060.1.g00070.1.sm.mkhc, Zpz_sc03060.1.g00080.1.am.mk, Zpz_sc03060.1.g00090.1.am.mk, Zpz_sc03061.1.g00010.1.sm.mkhc, Zpz_sc03062.1.g00030.1.sm.mk, Zpz_sc03062.1.g00040.1.sm.mkhc, Zpz_sc03063.1.g00040.1.am.mk, Zpz_sc03065.1.g00030.1.sm.mkhc, Zpz_sc03066.1.g00010.1.am.mk, Zpz_sc03067.1.g00100.1.sm.mk, Zpz_sc03068.1.g00020.1.am.mk, Zpz_sc03070.1.g00020.1.sm.mkhc, Zpz_sc03070.1.g00030.1.am.mk, Zpz_sc03070.1.g00080.1.am.mk, Zpz_sc03071.1.g00080.1.sm.mk, Zpz_sc03072.1.g00080.1.am.mk, Zpz_sc03073.1.g00080.1.am.mk, Zpz_sc03074.1.g00020.1.sm.mkhc, Zpz_sc03074.1.g00060.1.sm.mk, Zpz_sc03074.1.g00090.1.sm.mkhc, Zpz_sc03076.1.g00010.1.am.mk,
Zpz_sc03080.1.g00030.1.es.mkhc, Zpz_sc03080.1.g00100.1.am.mk, Zpz_sc03080.1.g00120.1.sm.mkhc, Zpz_sc03083.1.g00050.1.sm.mk, Zpz_sc03084.1.g00010.1.sm.mk, Zpz_sc03084.1.g00020.1.sm.mkhc, Zpz_sc03085.1.g00040.1.am.mkhc, Zpz_sc03085.1.g00050.1.sm.mk, Zpz_sc03085.1.g00070.1.am.mkhc, Zpz_sc03085.1.g00100.1.am.mk, Zpz_sc03087.1.g00010.1.am.mk, Zpz_sc03087.1.g00040.1.sm.mk, Zpz_sc03089.1.g00010.1.sm.mkhc, Zpz_sc03089.1.g00020.1.sm.mk, Zpz_sc03089.1.g00030.1.am.mk, Zpz_sc03089.1.g00040.1.am.mk, Zpz_sc03089.1.g00050.1.sm.mkhc, Zpz_sc03090.1.g00030.1.sm.mk, Zpz_sc03090.1.g00040.1.sm.mk, Zpz_sc03097.1.g00020.1.sm.mkhc, Zpz_sc03098.1.g00050.1.am.mkhc, Zpz_sc03099.1.g00030.1.am.mk, Zpz_sc03102.1.g00030.1.am.mkhc, Zpz_sc03103.1.g00080.1.sm.mkhc, Zpz_sc03106.1.g00010.1.am.mk,
Zpz_sc03106.1.g00020.1.sm.mkhc, Zpz_sc03108.1.g00030.1.am.mkhc, Zpz_sc03109.1.g00040.1.am.mk, Zpz_sc03110.1.g00040.1.sm.mkhc, Zpz_sc03110.1.g00050.1.sm.mk, Zpz_sc03112.1.g00010.1.am.mk, Zpz_sc03112.1.g00060.1.sm.mkhc, Zpz_sc03114.1.g00010.1.am.mk, Zpz_sc03115.1.g00010.1.sm.mkhc, Zpz_sc03116.1.g00050.1.am.mk, Zpz_sc03116.1.g00060.1.am.mk, Zpz_sc03117.1.g00010.1.sm.mk, Zpz_sc03117.1.g00060.1.sm.mk, Zpz_sc03118.1.g00010.1.am.mk, Zpz_sc03118.1.g00020.1.sm.mkhc, Zpz_sc03118.1.g00050.1.sm.mk, Zpz_sc03118.1.g00060.1.sm.mk, Zpz_sc03118.1.g00070.1.sm.mk, Zpz_sc03118.1.g00080.1.es.mkhc, Zpz_sc03118.1.g00090.1.sm.mk, Zpz_sc03118.1.g00100.1.sm.mkhc, Zpz_sc03118.1.g00110.1.sm.mkhc, Zpz_sc03119.1.g00010.1.am.mk, Zpz_sc03119.1.g00020.1.am.mk, Zpz_sc03120.1.g00010.1.sm.mk,
Zpz_sc03120.1.g00020.1.am.mk, Zpz_sc03123.1.g00010.1.am.mk, Zpz_sc03125.1.g00010.1.sm.mkhc, Zpz_sc03126.1.g00070.1.am.mk, Zpz_sc03129.1.g00010.1.am.mk, Zpz_sc03129.1.g00030.1.am.mk, Zpz_sc03130.1.g00050.1.am.mk, Zpz_sc03130.1.g00060.1.am.mk, Zpz_sc03130.1.g00100.1.sm.mkhc, Zpz_sc03131.1.g00010.1.am.mk, Zpz_sc03131.1.g00020.1.sm.mk, Zpz_sc03132.1.g00050.1.sm.mk, Zpz_sc03134.1.g00070.1.sm.mkhc, Zpz_sc03135.1.g00060.1.am.mkhc, Zpz_sc03135.1.g00100.1.am.mk, Zpz_sc03135.1.g00110.1.am.mk, Zpz_sc03136.1.g00020.1.sm.mk, Zpz_sc03136.1.g00050.1.sm.mkhc, Zpz_sc03136.1.g00110.1.sm.mkhc, Zpz_sc03136.1.g00120.1.sm.mk, Zpz_sc03142.1.g00030.1.am.mk, Zpz_sc03144.1.g00040.1.am.mk, Zpz_sc03146.1.g00030.1.am.mk, Zpz_sc03147.1.g00030.1.sm.mkhc, Zpz_sc03147.1.g00060.1.sm.mkhc,
Zpz_sc03148.1.g00030.1.sm.mkhc, Zpz_sc03148.1.g00040.1.am.mk, Zpz_sc03148.1.g00060.1.am.mk, Zpz_sc03148.1.g00080.1.am.mk, Zpz_sc03149.1.g00010.1.sm.mk, Zpz_sc03149.1.g00020.1.am.mk, Zpz_sc03151.1.g00020.1.sm.mkhc, Zpz_sc03152.1.g00010.1.am.mk, Zpz_sc03152.1.g00080.1.sm.mk, Zpz_sc03155.1.g00020.1.sm.mk, Zpz_sc03155.1.g00030.1.am.mk, Zpz_sc03157.1.g00010.1.am.mk, Zpz_sc03159.1.g00010.1.sm.mk, Zpz_sc03159.1.g00060.1.am.mkhc, Zpz_sc03159.1.g00070.1.am.mk, Zpz_sc03161.1.g00010.1.am.mk, Zpz_sc03161.1.g00040.1.am.mkhc, Zpz_sc03161.1.g00070.1.sm.mk, Zpz_sc03162.1.g00030.1.sm.mkhc, Zpz_sc03163.1.g00040.1.am.mk, Zpz_sc03168.1.g00010.1.sm.mkhc, Zpz_sc03168.1.g00020.1.am.mk, Zpz_sc03170.1.g00020.1.am.mkhc, Zpz_sc03170.1.g00050.1.am.mk, Zpz_sc03170.1.g00070.1.am.mk,
Zpz_sc03173.1.g00010.1.sm.mk, Zpz_sc03174.1.g00050.1.sm.mk, Zpz_sc03178.1.g00070.1.am.mkhc, Zpz_sc03179.1.g00040.1.am.mk, Zpz_sc03180.1.g00010.1.sm.mk, Zpz_sc03184.1.g00020.1.am.mk, Zpz_sc03185.1.g00030.1.sm.mkhc, Zpz_sc03186.1.g00020.1.sm.mk, Zpz_sc03186.1.g00030.1.am.mk, Zpz_sc03187.1.g00010.1.sm.mkhc, Zpz_sc03187.1.g00020.1.sm.mkhc, Zpz_sc03187.1.g00030.1.am.mk, Zpz_sc03187.1.g00040.1.sm.mk, Zpz_sc03188.1.g00040.1.am.mkhc, Zpz_sc03188.1.g00050.1.am.mk, Zpz_sc03189.1.g00030.1.am.mk, Zpz_sc03191.1.g00010.1.sm.mkhc, Zpz_sc03191.1.g00050.1.sm.mkhc, Zpz_sc03195.1.g00010.1.sm.mk, Zpz_sc03196.1.g00050.1.sm.mkhc, Zpz_sc03196.1.g00060.1.sm.mk, Zpz_sc03196.1.g00070.1.sm.mkhc, Zpz_sc03197.1.g00020.1.am.mk, Zpz_sc03197.1.g00030.1.am.mk, Zpz_sc03197.1.g00070.1.sm.mk,
Zpz_sc03199.1.g00020.1.sm.mk, Zpz_sc03199.1.g00070.1.am.mk, Zpz_sc03200.1.g00030.1.sm.mkhc, Zpz_sc03200.1.g00040.1.sm.mk, Zpz_sc03202.1.g00010.1.am.mk, Zpz_sc03202.1.g00060.1.sm.mkhc, Zpz_sc03203.1.g00040.1.sm.mkhc, Zpz_sc03203.1.g00100.1.am.mk, Zpz_sc03204.1.g00040.1.sm.mkhc, Zpz_sc03204.1.g00060.1.am.mk, Zpz_sc03205.1.g00020.1.sm.mkhc, Zpz_sc03205.1.g00040.1.am.mk, Zpz_sc03206.1.g00070.1.sm.mk, Zpz_sc03207.1.g00060.1.am.mkhc, Zpz_sc03208.1.g00040.1.am.mk, Zpz_sc03208.1.g00050.1.am.mk, Zpz_sc03210.1.g00040.1.am.mk, Zpz_sc03211.1.g00030.1.am.mk, Zpz_sc03211.1.g00060.1.sm.mkhc, Zpz_sc03211.1.g00070.1.sm.mk, Zpz_sc03211.1.g00080.1.sm.mkhc, Zpz_sc03212.1.g00050.1.am.mk, Zpz_sc03213.1.g00020.1.am.mk, Zpz_sc03214.1.g00050.1.sm.mkhc, Zpz_sc03214.1.g00070.1.sm.mkhc,
Zpz_sc03217.1.g00010.1.am.mk, Zpz_sc03217.1.g00020.1.am.mk, Zpz_sc03217.1.g00040.1.am.mk, Zpz_sc03220.1.g00040.1.am.mk, Zpz_sc03221.1.g00010.1.sm.mk, Zpz_sc03221.1.g00020.1.sm.mkhc, Zpz_sc03221.1.g00060.1.am.mk, Zpz_sc03222.1.g00010.1.am.mk, Zpz_sc03223.1.g00040.1.am.mk, Zpz_sc03223.1.g00050.1.sm.mkhc, Zpz_sc03223.1.g00060.1.am.mk, Zpz_sc03226.1.g00010.1.am.mk, Zpz_sc03228.1.g00070.1.am.mk, Zpz_sc03228.1.g00080.1.am.mk, Zpz_sc03229.1.g00050.1.am.mk, Zpz_sc03229.1.g00070.1.sm.mkhc, Zpz_sc03229.1.g00080.1.am.mkhc, Zpz_sc03229.1.g00090.1.sm.mk, Zpz_sc03231.1.g00010.1.sm.mk, Zpz_sc03231.1.g00020.1.sm.mk, Zpz_sc03231.1.g00030.1.sm.mk, Zpz_sc03231.1.g00040.1.sm.mkhc, Zpz_sc03231.1.g00050.1.sm.mk, Zpz_sc03231.1.g00060.1.sm.mkhc, Zpz_sc03235.1.g00030.1.sm.mkhc,
Zpz_sc03236.1.g00060.1.am.mk, Zpz_sc03238.1.g00040.1.am.mk, Zpz_sc03238.1.g00090.1.sm.mkhc, Zpz_sc03240.1.g00010.1.sm.mk, Zpz_sc03240.1.g00040.1.sm.mkhc, Zpz_sc03241.1.g00040.1.sm.mk, Zpz_sc03241.1.g00050.1.am.mk, Zpz_sc03241.1.g00060.1.sm.mkhc, Zpz_sc03242.1.g00010.1.am.mk, Zpz_sc03243.1.g00030.1.am.mkhc, Zpz_sc03243.1.g00050.1.am.mk, Zpz_sc03244.1.g00070.1.am.mk, Zpz_sc03245.1.g00040.1.sm.mkhc, Zpz_sc03246.1.g00040.1.sm.mk, Zpz_sc03246.1.g00050.1.am.mk, Zpz_sc03246.1.g00060.1.am.mk, Zpz_sc03246.1.g00090.1.am.mk, Zpz_sc03247.1.g00020.1.sm.mkhc, Zpz_sc03249.1.g00060.1.am.mk, Zpz_sc03249.1.g00070.1.sm.mk, Zpz_sc03249.1.g00080.1.sm.mkhc, Zpz_sc03253.1.g00040.1.sm.mk, Zpz_sc03253.1.g00050.1.sm.mkhc, Zpz_sc03257.1.g00010.1.am.mkhc, Zpz_sc03258.1.g00030.1.sm.mkhc,
Zpz_sc03258.1.g00040.1.sm.mk, Zpz_sc03258.1.g00080.1.sm.mk, Zpz_sc03259.1.g00030.1.sm.mkhc, Zpz_sc03259.1.g00080.1.sm.mkhc, Zpz_sc03260.1.g00010.1.sm.mkhc, Zpz_sc03260.1.g00020.1.am.mk, Zpz_sc03260.1.g00030.1.am.mkhc, Zpz_sc03261.1.g00020.1.am.mk, Zpz_sc03261.1.g00040.1.sm.mkhc, Zpz_sc03261.1.g00050.1.am.mk, Zpz_sc03262.1.g00030.1.sm.mkhc, Zpz_sc03262.1.g00050.1.sm.mkhc, Zpz_sc03262.1.g00060.1.sm.mk, Zpz_sc03263.1.g00070.1.sm.mkhc, Zpz_sc03266.1.g00020.1.sm.mk, Zpz_sc03266.1.g00030.1.am.mk, Zpz_sc03266.1.g00050.1.sm.mk, Zpz_sc03266.1.g00060.1.am.mk, Zpz_sc03266.1.g00110.1.sm.mk, Zpz_sc03269.1.g00040.1.am.mk, Zpz_sc03269.1.g00060.1.sm.mk, Zpz_sc03270.1.g00020.1.sm.mkhc, Zpz_sc03270.1.g00030.1.sm.mk, Zpz_sc03270.1.g00060.1.sm.mk, Zpz_sc03271.1.g00070.1.am.mk,
Zpz_sc03271.1.g00080.1.sm.mk, Zpz_sc03272.1.g00040.1.sm.mk, Zpz_sc03273.1.g00020.1.am.mk, Zpz_sc03274.1.g00030.1.am.mk, Zpz_sc03275.1.g00050.1.sm.mkhc, Zpz_sc03277.1.g00030.1.am.mkhc, Zpz_sc03278.1.g00020.1.am.mk, Zpz_sc03278.1.g00030.1.am.mk, Zpz_sc03278.1.g00040.1.sm.mk, Zpz_sc03278.1.g00060.1.sm.mk, Zpz_sc03278.1.g00070.1.sm.mkhc, Zpz_sc03278.1.g00080.1.sm.mkhc, Zpz_sc03279.1.g00010.1.sm.mk, Zpz_sc03280.1.g00030.1.sm.mk, Zpz_sc03281.1.g00020.1.am.mk, Zpz_sc03281.1.g00070.1.am.mk, Zpz_sc03283.1.g00020.1.sm.mkhc, Zpz_sc03284.1.g00070.1.sm.mk, Zpz_sc03285.1.g00050.1.am.mk, Zpz_sc03287.1.g00040.1.sm.mk, Zpz_sc03290.1.g00010.1.am.mk, Zpz_sc03290.1.g00030.1.sm.mkhc, Zpz_sc03291.1.g00020.1.am.mk, Zpz_sc03293.1.g00010.1.am.mk, Zpz_sc03294.1.g00030.1.am.mk,
Zpz_sc03294.1.g00040.1.am.mk, Zpz_sc03295.1.g00010.1.sm.mk, Zpz_sc03298.1.g00020.1.am.mk, Zpz_sc03298.1.g00040.1.sm.mk, Zpz_sc03298.1.g00070.1.am.mk, Zpz_sc03303.1.g00020.1.sm.mkhc, Zpz_sc03304.1.g00010.1.sm.mk, Zpz_sc03304.1.g00040.1.am.mk, Zpz_sc03305.1.g00010.1.sm.mkhc, Zpz_sc03305.1.g00050.1.sm.mk, Zpz_sc03306.1.g00060.1.sm.mkhc, Zpz_sc03306.1.g00070.1.am.mk, Zpz_sc03307.1.g00040.1.sm.mk, Zpz_sc03307.1.g00050.1.am.mk, Zpz_sc03310.1.g00050.1.sm.mkhc, Zpz_sc03311.1.g00030.1.sm.mkhc, Zpz_sc03312.1.g00010.1.sm.mkhc, Zpz_sc03314.1.g00030.1.sm.mk, Zpz_sc03314.1.g00050.1.sm.mk, Zpz_sc03315.1.g00020.1.sm.mkhc, Zpz_sc03315.1.g00070.1.am.mk, Zpz_sc03317.1.g00050.1.am.mk, Zpz_sc03319.1.g00080.1.am.mk, Zpz_sc03319.1.g00090.1.am.mk, Zpz_sc03326.1.g00010.1.am.mkhc,
Zpz_sc03328.1.g00060.1.am.mk, Zpz_sc03328.1.g00070.1.am.mk, Zpz_sc03330.1.g00060.1.sm.mkhc, Zpz_sc03332.1.g00050.1.am.mkhc, Zpz_sc03334.1.g00010.1.sm.mkhc, Zpz_sc03336.1.g00020.1.am.mk, Zpz_sc03337.1.g00050.1.sm.mk, Zpz_sc03337.1.g00070.1.sm.mk, Zpz_sc03338.1.g00020.1.am.mk, Zpz_sc03339.1.g00020.1.sm.mk, Zpz_sc03340.1.g00040.1.am.mk, Zpz_sc03343.1.g00030.1.am.mk, Zpz_sc03343.1.g00050.1.sm.mk, Zpz_sc03344.1.g00040.1.sm.mk, Zpz_sc03344.1.g00050.1.sm.mkhc, Zpz_sc03346.1.g00030.1.am.mk, Zpz_sc03352.1.g00010.1.am.mkhc, Zpz_sc03354.1.g00010.1.sm.mkhc, Zpz_sc03355.1.g00010.1.am.mk, Zpz_sc03355.1.g00030.1.sm.mkhc, Zpz_sc03357.1.g00010.1.am.mk, Zpz_sc03359.1.g00030.1.am.mk, Zpz_sc03360.1.g00030.1.sm.mkhc, Zpz_sc03360.1.g00070.1.sm.mk, Zpz_sc03360.1.g00080.1.am.mk,
Zpz_sc03363.1.g00030.1.am.mk, Zpz_sc03364.1.g00010.1.sm.mkhc, Zpz_sc03365.1.g00060.1.am.mk, Zpz_sc03365.1.g00070.1.am.mk, Zpz_sc03371.1.g00050.1.sm.mkhc, Zpz_sc03371.1.g00060.1.sm.mk, Zpz_sc03372.1.g00050.1.sm.mk, Zpz_sc03372.1.g00070.1.sm.mkhc, Zpz_sc03374.1.g00020.1.am.mk, Zpz_sc03375.1.g00020.1.sm.mk, Zpz_sc03377.1.g00020.1.sm.mk, Zpz_sc03377.1.g00030.1.am.mk, Zpz_sc03377.1.g00050.1.sm.mk, Zpz_sc03378.1.g00060.1.sm.mk, Zpz_sc03382.1.g00010.1.am.mk, Zpz_sc03383.1.g00010.1.am.mk, Zpz_sc03383.1.g00020.1.sm.mk, Zpz_sc03383.1.g00030.1.sm.mkhc, Zpz_sc03383.1.g00040.1.am.mkhc, Zpz_sc03383.1.g00050.1.sm.mk, Zpz_sc03384.1.g00010.1.am.mk, Zpz_sc03385.1.g00060.1.am.mk, Zpz_sc03385.1.g00070.1.am.mk, Zpz_sc03387.1.g00020.1.am.mkhc, Zpz_sc03387.1.g00030.1.am.mk,
Zpz_sc03394.1.g00050.1.sm.mk, Zpz_sc03396.1.g00020.1.am.mk, Zpz_sc03396.1.g00030.1.am.mk, Zpz_sc03399.1.g00010.1.sm.mkhc, Zpz_sc03399.1.g00020.1.sm.mk, Zpz_sc03399.1.g00030.1.sm.mk, Zpz_sc03399.1.g00050.1.sm.mkhc, Zpz_sc03399.1.g00090.1.am.mk, Zpz_sc03400.1.g00030.1.sm.mk, Zpz_sc03403.1.g00030.1.am.mk, Zpz_sc03403.1.g00050.1.am.mk, Zpz_sc03404.1.g00020.1.am.mk, Zpz_sc03405.1.g00010.1.sm.mk, Zpz_sc03405.1.g00030.1.am.mk, Zpz_sc03407.1.g00040.1.am.mk, Zpz_sc03407.1.g00060.1.sm.mk, Zpz_sc03408.1.g00010.1.sm.mk, Zpz_sc03408.1.g00050.1.am.mk, Zpz_sc03408.1.g00060.1.sm.mk, Zpz_sc03411.1.g00030.1.am.mk, Zpz_sc03412.1.g00010.1.am.mk, Zpz_sc03412.1.g00080.1.sm.mk, Zpz_sc03413.1.g00020.1.sm.mk, Zpz_sc03414.1.g00030.1.sm.mk, Zpz_sc03415.1.g00040.1.am.mk,
Zpz_sc03416.1.g00080.1.sm.mkhc, Zpz_sc03418.1.g00040.1.sm.mk, Zpz_sc03419.1.g00010.1.sm.mk, Zpz_sc03423.1.g00010.1.am.mk, Zpz_sc03423.1.g00030.1.am.mkhc, Zpz_sc03424.1.g00010.1.sm.mkhc, Zpz_sc03424.1.g00030.1.sm.mkhc, Zpz_sc03424.1.g00040.1.sm.mkhc, Zpz_sc03425.1.g00020.1.am.mk, Zpz_sc03425.1.g00090.1.sm.mkhc, Zpz_sc03428.1.g00010.1.am.mk, Zpz_sc03433.1.g00030.1.sm.mk, Zpz_sc03436.1.g00080.1.sm.mk, Zpz_sc03437.1.g00010.1.sm.mkhc, Zpz_sc03438.1.g00020.1.sm.mk, Zpz_sc03438.1.g00050.1.am.mk, Zpz_sc03441.1.g00050.1.am.mk, Zpz_sc03441.1.g00060.1.sm.mk, Zpz_sc03442.1.g00020.1.am.mk, Zpz_sc03443.1.g00050.1.sm.mk, Zpz_sc03445.1.g00040.1.am.mk, Zpz_sc03448.1.g00010.1.am.mk, Zpz_sc03448.1.g00020.1.sm.mkhc, Zpz_sc03448.1.g00050.1.sm.mk, Zpz_sc03448.1.g00070.1.sm.mkhc,
Zpz_sc03448.1.g00080.1.sm.mk, Zpz_sc03448.1.g00090.1.sm.mk, Zpz_sc03449.1.g00020.1.am.mkhc, Zpz_sc03449.1.g00060.1.am.mk, Zpz_sc03450.1.g00030.1.am.mk, Zpz_sc03451.1.g00040.1.am.mk, Zpz_sc03451.1.g00050.1.am.mk, Zpz_sc03452.1.g00020.1.sm.mk, Zpz_sc03452.1.g00030.1.am.mk, Zpz_sc03452.1.g00040.1.sm.mk, Zpz_sc03453.1.g00020.1.sm.mkhc, Zpz_sc03454.1.g00050.1.am.mk, Zpz_sc03454.1.g00060.1.sm.mk, Zpz_sc03455.1.g00060.1.am.mk, Zpz_sc03455.1.g00080.1.am.mk, Zpz_sc03456.1.g00010.1.am.mk, Zpz_sc03459.1.g00020.1.sm.mkhc, Zpz_sc03460.1.g00010.1.am.mk, Zpz_sc03461.1.g00040.1.am.mk, Zpz_sc03462.1.g00020.1.am.mk, Zpz_sc03462.1.g00040.1.am.mk, Zpz_sc03463.1.g00010.1.sm.mk, Zpz_sc03463.1.g00020.1.sm.mk, Zpz_sc03463.1.g00040.1.am.mk, Zpz_sc03463.1.g00060.1.am.mk,
Zpz_sc03464.1.g00020.1.am.mk, Zpz_sc03466.1.g00020.1.sm.mkhc, Zpz_sc03467.1.g00020.1.sm.mkhc, Zpz_sc03467.1.g00030.1.am.mkhc, Zpz_sc03467.1.g00060.1.am.mk, Zpz_sc03471.1.g00080.1.am.mk, Zpz_sc03474.1.g00010.1.am.mk, Zpz_sc03475.1.g00020.1.sm.mkhc, Zpz_sc03475.1.g00040.1.sm.mkhc, Zpz_sc03475.1.g00060.1.am.mkhc, Zpz_sc03475.1.g00080.1.sm.mkhc, Zpz_sc03476.1.g00010.1.am.mk, Zpz_sc03477.1.g00010.1.sm.mkhc, Zpz_sc03477.1.g00050.1.es.mkhc, Zpz_sc03477.1.g00060.1.sm.mk, Zpz_sc03478.1.g00020.1.am.mk, Zpz_sc03479.1.g00030.1.am.mk, Zpz_sc03480.1.g00060.1.sm.mkhc, Zpz_sc03481.1.g00050.1.sm.mk, Zpz_sc03483.1.g00010.1.am.mk, Zpz_sc03483.1.g00030.1.am.mk, Zpz_sc03484.1.g00040.1.sm.mk, Zpz_sc03485.1.g00010.1.sm.mk, Zpz_sc03486.1.g00050.1.sm.mkhc, Zpz_sc03488.1.g00020.1.sm.mk,
Zpz_sc03491.1.g00060.1.sm.mk, Zpz_sc03495.1.g00040.1.sm.mkhc, Zpz_sc03496.1.g00020.1.am.mk, Zpz_sc03497.1.g00020.1.am.mk, Zpz_sc03498.1.g00020.1.am.mk, Zpz_sc03498.1.g00040.1.sm.mk, Zpz_sc03500.1.g00010.1.sm.mk, Zpz_sc03500.1.g00020.1.sm.mkhc, Zpz_sc03500.1.g00030.1.sm.mkhc, Zpz_sc03501.1.g00010.1.am.mk, Zpz_sc03501.1.g00030.1.am.mk, Zpz_sc03501.1.g00060.1.am.mk, Zpz_sc03501.1.g00070.1.am.mk, Zpz_sc03501.1.g00080.1.sm.mk, Zpz_sc03503.1.g00020.1.am.mk, Zpz_sc03505.1.g00030.1.am.mk, Zpz_sc03505.1.g00040.1.sm.mk, Zpz_sc03505.1.g00100.1.am.mk, Zpz_sc03506.1.g00020.1.am.mk, Zpz_sc03506.1.g00040.1.am.mk, Zpz_sc03507.1.g00020.1.am.mk, Zpz_sc03507.1.g00030.1.sm.mk, Zpz_sc03507.1.g00070.1.sm.mk, Zpz_sc03509.1.g00020.1.am.mk, Zpz_sc03509.1.g00040.1.am.mk,
Zpz_sc03510.1.g00020.1.am.mk, Zpz_sc03511.1.g00060.1.am.mk, Zpz_sc03512.1.g00020.1.sm.mk, Zpz_sc03513.1.g00010.1.am.mk, Zpz_sc03513.1.g00050.1.sm.mk, Zpz_sc03515.1.g00030.1.sm.mkhc, Zpz_sc03517.1.g00030.1.am.mkhc, Zpz_sc03519.1.g00020.1.am.mk, Zpz_sc03520.1.g00030.1.am.mk, Zpz_sc03521.1.g00010.1.sm.mkhc, Zpz_sc03521.1.g00020.1.sm.mkhc, Zpz_sc03523.1.g00010.1.am.mk, Zpz_sc03523.1.g00040.1.sm.mk, Zpz_sc03523.1.g00050.1.sm.mkhc, Zpz_sc03523.1.g00060.1.sm.mk, Zpz_sc03523.1.g00090.1.sm.mk, Zpz_sc03525.1.g00010.1.sm.mkhc, Zpz_sc03525.1.g00020.1.am.mk, Zpz_sc03525.1.g00030.1.sm.mkhc, Zpz_sc03525.1.g00040.1.am.mk, Zpz_sc03525.1.g00060.1.sm.mkhc, Zpz_sc03525.1.g00080.1.am.mk, Zpz_sc03527.1.g00020.1.sm.mk, Zpz_sc03528.1.g00040.1.sm.mkhc, Zpz_sc03528.1.g00050.1.am.mk,
Zpz_sc03530.1.g00080.1.sm.mkhc, Zpz_sc03531.1.g00030.1.am.mk, Zpz_sc03534.1.g00050.1.sm.mkhc, Zpz_sc03536.1.g00030.1.sm.mk, Zpz_sc03538.1.g00010.1.sm.mkhc, Zpz_sc03538.1.g00020.1.sm.mk, Zpz_sc03538.1.g00030.1.sm.mk, Zpz_sc03538.1.g00040.1.sm.mk, Zpz_sc03539.1.g00060.1.am.mkhc, Zpz_sc03539.1.g00070.1.sm.mkhc, Zpz_sc03540.1.g00040.1.am.mk, Zpz_sc03540.1.g00050.1.am.mk, Zpz_sc03542.1.g00010.1.sm.mkhc, Zpz_sc03542.1.g00060.1.sm.mkhc, Zpz_sc03544.1.g00030.1.am.mk, Zpz_sc03545.1.g00020.1.sm.mkhc, Zpz_sc03545.1.g00030.1.sm.mkhc, Zpz_sc03545.1.g00060.1.sm.mkhc, Zpz_sc03546.1.g00010.1.sm.mkhc, Zpz_sc03546.1.g00030.1.sm.mk, Zpz_sc03548.1.g00020.1.sm.mkhc, Zpz_sc03548.1.g00030.1.sm.mkhc, Zpz_sc03554.1.g00040.1.sm.mk, Zpz_sc03555.1.g00060.1.sm.mk, Zpz_sc03555.1.g00070.1.sm.mkhc,
Zpz_sc03555.1.g00080.1.sm.mk, Zpz_sc03560.1.g00050.1.sm.mkhc, Zpz_sc03561.1.g00020.1.sm.mk, Zpz_sc03561.1.g00080.1.sm.mk, Zpz_sc03561.1.g00090.1.sm.mk, Zpz_sc03561.1.g00100.1.sm.mkhc, Zpz_sc03562.1.g00010.1.am.mk, Zpz_sc03563.1.g00020.1.am.mkhc, Zpz_sc03563.1.g00060.1.am.mk, Zpz_sc03564.1.g00020.1.am.mk, Zpz_sc03564.1.g00040.1.sm.mkhc, Zpz_sc03565.1.g00020.1.am.mk, Zpz_sc03565.1.g00030.1.sm.mk, Zpz_sc03565.1.g00040.1.sm.mkhc, Zpz_sc03566.1.g00010.1.sm.mkhc, Zpz_sc03566.1.g00020.1.am.mk, Zpz_sc03569.1.g00010.1.am.mk, Zpz_sc03569.1.g00020.1.sm.mk, Zpz_sc03569.1.g00030.1.am.mk, Zpz_sc03570.1.g00010.1.sm.mkhc, Zpz_sc03571.1.g00020.1.am.mk, Zpz_sc03573.1.g00030.1.sm.mkhc, Zpz_sc03573.1.g00050.1.sm.mk, Zpz_sc03573.1.g00070.1.sm.mkhc, Zpz_sc03574.1.g00030.1.am.mk,
Zpz_sc03576.1.g00020.1.sm.mkhc, Zpz_sc03576.1.g00030.1.sm.mkhc, Zpz_sc03578.1.g00030.1.sm.mk, Zpz_sc03582.1.g00030.1.am.mk, Zpz_sc03582.1.g00090.1.am.mk, Zpz_sc03582.1.g00100.1.am.mk, Zpz_sc03583.1.g00050.1.am.mk, Zpz_sc03583.1.g00060.1.am.mk, Zpz_sc03583.1.g00070.1.am.mk, Zpz_sc03585.1.g00020.1.sm.mkhc, Zpz_sc03585.1.g00080.1.es.mkhc, Zpz_sc03587.1.g00010.1.sm.mk, Zpz_sc03587.1.g00060.1.am.mk, Zpz_sc03588.1.g00020.1.am.mk, Zpz_sc03590.1.g00060.1.sm.mkhc, Zpz_sc03591.1.g00020.1.sm.mk, Zpz_sc03591.1.g00040.1.am.mk, Zpz_sc03591.1.g00050.1.am.mk, Zpz_sc03593.1.g00050.1.sm.mk, Zpz_sc03594.1.g00010.1.am.mk, Zpz_sc03597.1.g00050.1.am.mk, Zpz_sc03597.1.g00070.1.am.mkhc, Zpz_sc03599.1.g00020.1.sm.mkhc, Zpz_sc03600.1.g00010.1.am.mk, Zpz_sc03601.1.g00040.1.es.mkhc,
Zpz_sc03601.1.g00050.1.am.mk, Zpz_sc03605.1.g00050.1.am.mk, Zpz_sc03607.1.g00030.1.am.mk, Zpz_sc03608.1.g00060.1.sm.mkhc, Zpz_sc03608.1.g00070.1.am.mk, Zpz_sc03610.1.g00040.1.sm.mk, Zpz_sc03610.1.g00090.1.sm.mk, Zpz_sc03612.1.g00010.1.sm.mkhc, Zpz_sc03612.1.g00050.1.sm.mk, Zpz_sc03612.1.g00060.1.sm.mkhc, Zpz_sc03613.1.g00050.1.am.mk, Zpz_sc03615.1.g00010.1.am.mk, Zpz_sc03617.1.g00020.1.am.mkhc, Zpz_sc03618.1.g00010.1.am.mk, Zpz_sc03618.1.g00020.1.am.mk, Zpz_sc03621.1.g00040.1.sm.mkhc, Zpz_sc03621.1.g00050.1.sm.mk, Zpz_sc03623.1.g00050.1.am.mk, Zpz_sc03623.1.g00060.1.sm.mk, Zpz_sc03625.1.g00010.1.am.mk, Zpz_sc03625.1.g00020.1.am.mk, Zpz_sc03625.1.g00040.1.am.mkhc, Zpz_sc03627.1.g00010.1.am.mk, Zpz_sc03627.1.g00020.1.sm.mkhc, Zpz_sc03627.1.g00030.1.am.mkhc
